One subsystem of Gemmobacter-aquarius (paromita98/RECONSTRUCTION-OF-GENOME-SCALE-METABOLIC-MODEL), a genome-scale metabolic model of Paragemmobacter aquarius: 4 reactions and 4 genes.

reaction | equation | compartment | EC | gene rule | PMID
Acetyl-CoA:acetyl-CoA C-acetyltransferase | 2 Acetyl-CoA ⇌ CoA + Acetoacetyl-CoA | cytosol | 2.3.1.9 | NZ_CP028918_1_103069_101873 or NZ_CP028918_1_300559_301755 or NZ_CP028918_1_3120854_3119691 or NZ_CP028918_1_3271499_3272707 | -
butanoyl-CoA:acetyl-CoA C-butanoyltransferase | Acetyl-CoA + Butyryl-CoA ⇌ CoA + 3-Oxohexanoyl-CoA | cytosol | 2.3.1.9, 2.3.1.16 | - | -
Acetoacetate:CoA ligase (AMP-forming) | ATP + CoA + Acetoacetate → PPi + H+ + AMP + Acetoacetyl-CoA | cytosol | 6.2.1.16 | - | -
ATP:(R)-glycerate 2-phosphotransferase | ATP + Glycerate → H+ + ADP + 2-Phospho-D-glycerate | cytosol | 2.7.1.165 | - | -

Genes: NZ_CP028918_1_103069_101873, NZ_CP028918_1_300559_301755, NZ_CP028918_1_3120854_3119691, NZ_CP028918_1_3271499_3272707

Subsystem: 2-deoxy-D-ribose degradation II